MapMan bin: RNA > regulation of transcription > MYB-related transcription factor family;RNA > regulation of transcription > MYB domain transcription factor family;RNA > regulation of transcription > G2-like transcription factor family (GARP)
Species: Chlamydomonas reinhardtii
Database: MapMan bin assignment (MapMan 3, JGI v5.5)
Parent bin: RNA > regulation of transcription > MYB-related transcription factor family;RNA > regulation of transcription > MYB domain transcription factor family;RNA > regulation of transcription

Genes assigned to this bin (1):
- CHLRE_12g495100v5 (uncharacterized protein)
